Secondary metabolism > phenolics biosynthesis > flavonoid biosynthesis > anthocyanidins > anthocyanidin reductase *(ANR)
Solanum tuberosum, MapMan bin assignment (Mercator4 v7, UniTato)

Identifier: 8.2.2.10.3
Parent bin: Secondary metabolism > phenolics biosynthesis > flavonoid biosynthesis > anthocyanidins

Genes assigned to this bin (1):
- Soltu.DM.03G002570
